Multi-process regulation > phosphatidylinositol and inositol phosphate system > biosynthesis > phosphatidylinositol kinase activities > phosphatidylinositol 4-kinase activities > phosphatidylinositol 4-kinase (PI4K-beta)
Dioscorea dumetorum, MapMan bin assignment (PLAZA 5.0)

Identifier: 27.5.1.4.2.2
Parent bin: Multi-process regulation > phosphatidylinositol and inositol phosphate system > biosynthesis > phosphatidylinositol kinase activities > phosphatidylinositol 4-kinase activities

Genes assigned to this bin (1):
- DDU879G0504
